Organism: Eucalyptus grandis
Source: MapMan bin assignment (PLAZA 5.0)

Genes assigned to this bin (3):
- LOC104427426 (protein OSB2, chloroplastic)
- LOC104434082 (protein OSB2, chloroplastic)
- LOC104449353 (protein OSB1, mitochondrial)

MapMan bin: Cell cycle organisation > organellar DNA replication > single-stranded DNA (ssDNA) maintenance > ssDNA-binding protein (OSB)
Identifier: 13.5.5.2
Parent bin: Cell cycle organisation > organellar DNA replication > single-stranded DNA (ssDNA) maintenance
